# Pbr025099.1 targets

Organism: Pyrus bretschneideri
Source: PlantRegMap
Method: promoter motif matches that lie in conserved elements or pass the FunTFBS conservation filter

Targets with a functional binding site (FunTFBS) (1):
Pbr013861.1

Targets with a motif in a conserved element (26):
Pbr001999.2, Pbr002540.1, Pbr006776.1, Pbr008184.1, Pbr008535.1, Pbr011605.1, Pbr012890.1, Pbr013044.1, Pbr016415.1, Pbr016586.1, Pbr017220.1, Pbr017601.1, Pbr018306.1, Pbr023223.2, Pbr023240.1, Pbr029366.1, Pbr029414.1, Pbr031648.1, Pbr031884.1, Pbr031885.1, Pbr032081.1, Pbr035159.3, Pbr036867.1, Pbr041564.1, Pbr042643.1,
Pbr042704.1
